Polypeptide chain elongation in Rhizobium skierniewicense

Class: Protein biosynthesis. Proteins placed by automatic annotation (unreviewed entries).

Other members. Genes: efp (GGQ73_002216, A0A7W6G1Q8)
